Glycogen biosynthesis in Pseudomonas mangiferae

Class: Glycan biosynthesis. Proteins placed by automatic annotation (unreviewed entries).

Member: starch synthase (EC 2.4.1.21). Genes: glgA (FM069_17460, A0A553GVP2)
  [(1->4)-alpha-D-glucosyl](n) + ADP-alpha-D-glucose = [(1->4)-alpha-D-glucosyl](n+1) + ADP + H(+) [RHEA:18189]
Other members. Genes: glgB (FM069_01065, A0A553H4L5)
